Purine metabolism in Nocardiopsis gilva YIM 90087
Subsystem of EMBL GEMs Nocardiopsis gilva YIM 90087, a genome-scale metabolic model of Nocardiopsis gilva YIM 90087. It holds 3 reactions and 3 genes.
The model file names no subsystems; reactions are grouped by the subsystem or pathway that their identifiers have in BiGG, VMH, KEGG or MetaCyc, so a group may be only a fragment of its pathway.

1. Allantoin transport in via proton symport
   Allantoin [extracellular space] + H+ [extracellular space] <-> Allantoin [cytosol] + H+ [cytosol]
   Genes: WP_051060851.1

2. Gnnuc, EC 3.2.2.8
   Guanosine + H2O -> Guanine + D-Ribose  (cytosol)
   Genes: WP_017619457.1

3. Nucleoside diphosphate kinase  ATPIDP, EC 2.7.4.6
   ATP + IDP -> ADP + ITP  (cytosol)
   Genes: WP_017620765.1

Genes: WP_051060851.1, WP_017619457.1, WP_017620765.1